NAD(+) biosynthesis in Eubacterium uniforme

Class: Cofactor biosynthesis. Proteins placed by automatic annotation (unreviewed entries).

Sub-pathway: iminoaspartate from L-aspartate (oxidase route)
Step 1 of 1: L-aspartate oxidase (EC 1.4.3.16). Genes: SAMN02745111_00514 (A0A1T4V9N2)
  L-aspartate + O2 = iminosuccinate + H2O2 [RHEA:25876]

Sub-pathway: nicotinate D-ribonucleotide from nicotinate
Step 1 of 1: nicotinate phosphoribosyltransferase (EC 6.3.4.21). Genes: pncB (SAMN02745111_01577, A0A1T4VV81)
  5-phospho-alpha-D-ribose 1-diphosphate + nicotinate + ATP + H2O = nicotinate beta-D-ribonucleotide + ADP + phosphate + diphosphate [RHEA:36163]

Sub-pathway: nicotinate D-ribonucleotide from quinolinate
Step 1 of 1: nicotinate-nucleotide diphosphorylase (carboxylating) (EC 2.4.2.19). Genes: SAMN02745111_00513 (A0A1T4V9L6)
  nicotinate beta-D-ribonucleotide + CO2 + diphosphate = quinolinate + 5-phospho-alpha-D-ribose 1-diphosphate + 2 H(+) [RHEA:12733]

Sub-pathway: deamido-NAD(+) from nicotinate D-ribonucleotide
Step 1 of 1: nicotinate-nucleotide adenylyltransferase (EC 2.7.7.18). Genes: nadD (SAMN02745111_00214, A0A1T4V5P5)
  nicotinate beta-D-ribonucleotide + ATP + H(+) = deamido-NAD(+) + diphosphate [RHEA:22860]

Sub-pathway: NAD(+) from deamido-NAD(+) (L-Gln route)
Step 1 of 1: NAD(+) synthase (glutamine-hydrolyzing) (EC 6.3.5.1). Genes: nadE (SAMN02745111_01844, A0A1T4VWN9)
  deamido-NAD(+) + L-glutamine + ATP + H2O = L-glutamate + AMP + diphosphate + NAD(+) + H(+) [RHEA:24384]

Not placed at a step:
Other members. Genes: SAMN02745111_00515 (A0A1T4V9G7)
